Pathway: Nucleotide excision repair - Corynebacterium argentoratense
KEGG pathway caz03420
Organism: Corynebacterium argentoratense (Prokaryotes > Bacteria > Actinomycetota > Corynebacterium)
Projected from a reference pathway through KEGG orthologs, so not all of it need apply to this organism.
Class: Genetic Information Processing > Replication and repair

Genes:
CARG_03320: hypothetical protein [K03723; EC 5.6.2.4]
CARG_04290: excinuclease ABC subunit A [K03701]
CARG_04265: excinuclease ABC subunit B [K03702]
CARG_05150: hypothetical protein [K03703]
CARG_01970: hypothetical protein [K03657; EC 5.6.2.4]
CARG_01985: hypothetical protein [K03657; EC 5.6.2.4]
CARG_02755: hypothetical protein [K03657; EC 5.6.2.4]
CARG_04245: hypothetical protein [K02335; EC 2.7.7.7]
CARG_03925: hypothetical protein [K01972; EC 6.5.1.2]
CARG_02285: helicase [K10843; EC 5.6.2.4]
